Organism: Rhodopseudomonas palustris HaA2. Proteins placed by automatic annotation (unreviewed entries).

Member: dTDP-4-dehydrorhamnose 3,5-epimerase (EC 5.1.3.13). Genes: RPB_1563 (Q2IZT7)
  dTDP-4-dehydro-6-deoxy-alpha-D-glucose = dTDP-4-dehydro-beta-L-rhamnose [RHEA:16969]
Member: dTDP-4-dehydrorhamnose reductase (EC 1.1.1.133). Genes: RPB_1564 (Q2IZT6)
  dTDP-beta-L-rhamnose + NADP(+) = dTDP-4-dehydro-beta-L-rhamnose + NADPH + H(+) [RHEA:21796]

Pathway: dTDP-L-rhamnose biosynthesis (carbohydrate biosynthesis) in Rhodopseudomonas palustris HaA2.
